Organism: Cryobacterium arcticum. Proteins placed by automatic annotation (unreviewed entries).

Other members. Genes: PA27867_1021 (A0A1B1BHG1), CTB96_06745 (A0A317ZUL2)

Pathway: glycosylphosphatidylinositol-anchor biosynthesis (glycolipid biosynthesis) in Cryobacterium arcticum.
